Tyrosine metabolism - Pseudomonas inefficax
KEGG pathway pix00350
Organism: Pseudomonas inefficax (Prokaryotes > Bacteria > other Gammaproteobacteria > Pseudomonas)
Projected from a reference pathway through KEGG orthologs, so not all of it need apply to this organism.
Only part of this genome's gene assignments is listed here.
Class: Metabolism > Amino acid metabolism

Tyrosine degradation, tyrosine => homogentisate (module M00044, complete in this genome):
Step 1: L-Tyrosine <=> 3-(4-Hydroxyphenyl)pyruvate. L-Tyrosine + 2-Oxoglutarate <=> 3-(4-Hydroxyphenyl)pyruvate + L-Glutamate (R00734, EC 2.6.1.1, 2.6.1.57, 2.6.1.9). Catalysed by aspartate aminotransferase: RIN61_08475; histidinol-phosphate aminotransferase: hisC (RIN61_16625); aromatic-amino-acid transaminase: RIN61_00675.
Step 2: 3-(4-Hydroxyphenyl)pyruvate => Homogentisate. 3-(4-Hydroxyphenyl)pyruvate + Oxygen <=> Homogentisate + CO2 (R02521, EC 1.13.11.27). Catalysed by 4-hydroxyphenylpyruvate dioxygenase: hppD (RIN61_26450).
Step 3: Homogentisate => 4-Maleylacetoacetate. Homogentisate + Oxygen <=> 4-Maleylacetoacetate (R02519, EC 1.13.11.5). Catalysed by homogentisate 1,2-dioxygenase: hmgA (RIN61_07340).
Step 4: 4-Maleylacetoacetate <=> 4-Fumarylacetoacetate (R03181, EC 5.2.1.2). Catalysed by maleylacetoacetate isomerase: maiA (RIN61_07330).
Step 5: 4-Fumarylacetoacetate => Acetoacetate + Fumarate. Acetoacetate + Fumarate <=> 4-Fumarylacetoacetate + H2O (R01364, EC 3.7.1.2). Catalysed by fumarylacetoacetase: fahA (RIN61_07335).

Further reactions:
2-Hydroxy-5-carboxymethylmuconate semialdehyde <=> 5-Carboxymethyl-2-hydroxymuconate. 2-Hydroxy-5-carboxymethylmuconate semialdehyde + NAD+ + H2O <=> 5-Carboxymethyl-2-hydroxymuconate + NADH + H+ (R04418, EC 1.1.1.312). Catalysed by 2-hydroxy-4-carboxymuconate semialdehyde hemiacetal dehydrogenase: RIN61_23945.
Tyramine => 4-Hydroxyphenylacetaldehyde. Tyramine + H2O + Oxygen <=> 4-Hydroxyphenylacetaldehyde + Ammonia + Hydrogen peroxide (R02382, EC 1.4.3.4). Catalysed by monoamine oxidase: RIN61_23250.
2-Hydroxy-5-carboxymethylmuconate semialdehyde <=> 5-Carboxymethyl-2-hydroxymuconate. 2-Hydroxy-5-carboxymethylmuconate semialdehyde + NADP+ + H2O <=> 5-Carboxymethyl-2-hydroxymuconate + NADPH + H+ (R04419, EC 1.1.1.312). Catalysed by 2-hydroxy-4-carboxymuconate semialdehyde hemiacetal dehydrogenase: RIN61_23945.
Dopamine => 3,4-Dihydroxyphenylacetaldehyde. Dopamine + H2O + Oxygen <=> 3,4-Dihydroxyphenylacetaldehyde + Ammonia + Hydrogen peroxide (R04300, EC 1.4.3.4). Catalysed by monoamine oxidase: RIN61_23250.
3-Methoxytyramine => 3-Methoxy-4-hydroxyphenylacetaldehyde. 3-Methoxytyramine + H2O + Oxygen <=> 3-Methoxy-4-hydroxyphenylacetaldehyde + Hydrogen peroxide + Ammonia (R04890, EC 1.4.3.4). Catalysed by monoamine oxidase: RIN61_23250.
L-Noradrenaline => 3,4-Dihydroxymandelaldehyde. L-Noradrenaline + H2O + Oxygen <=> 3,4-Dihydroxymandelaldehyde + Ammonia + Hydrogen peroxide (R02532, EC 1.4.3.4). Catalysed by monoamine oxidase: RIN61_23250.
L-Normetanephrine => 3-Methoxy-4-hydroxyphenylglycolaldehyde. L-Normetanephrine + H2O + Oxygen <=> 3-Methoxy-4-hydroxyphenylglycolaldehyde + Ammonia + Hydrogen peroxide (R04893, EC 1.4.3.4). Catalysed by monoamine oxidase: RIN61_23250.
L-Adrenaline => 3,4-Dihydroxymandelaldehyde. L-Adrenaline + H2O + Oxygen <=> 3,4-Dihydroxymandelaldehyde + Methylamine + Hydrogen peroxide (R02919, EC 1.4.3.4). Catalysed by monoamine oxidase: RIN61_23250.
L-Metanephrine => 3-Methoxy-4-hydroxyphenylglycolaldehyde. L-Metanephrine + H2O + Oxygen <=> 3-Methoxy-4-hydroxyphenylglycolaldehyde + Hydrogen peroxide + Methylamine (R04894, EC 1.4.3.4). Catalysed by monoamine oxidase: RIN61_23250.
3,4-Dihydroxyphenylethyleneglycol <=> 3,4-Dihydroxymandelaldehyde. 3,4-Dihydroxyphenylethyleneglycol + NAD+ <=> 3,4-Dihydroxymandelaldehyde + NADH + H+ (R04880, EC 1.1.1.1). Catalysed by alcohol dehydrogenase, propanol-preferring: adhP (RIN61_01820).

Modules complete in this genome:
Tyrosine degradation, tyrosine => homogentisate (M00044)
